Selenocysteinyl-tRNA(Sec) biosynthesis in Streptococcus macacae NCTC 11558

Class: Aminoacyl-tRNA biosynthesis. Proteins placed by automatic annotation (unreviewed entries).

Sub-pathway: L-seryl-tRNA(Sec) from L-serine and tRNA(Sec)
Step 1 of 1: serine--tRNA ligase (EC 6.1.1.11). Genes: serS (STRMA_1341, G5JUV6)
  tRNA(Ser) + L-serine + ATP = L-seryl-tRNA(Ser) + AMP + diphosphate + H(+) [RHEA:12292]
  tRNA(Sec) + L-serine + ATP = L-seryl-tRNA(Sec) + AMP + diphosphate + H(+) [RHEA:42580]
